FMN biosynthesis in Comamonas piscis

Class: Cofactor biosynthesis. Proteins placed by automatic annotation (unreviewed entries).

Sub-pathway: FMN from riboflavin (ATP route)
Step 1 of 1: riboflavin kinase (EC 2.7.1.26); FAD synthase (EC 2.7.7.2). Genes: HS961_20270 (A0A7G5ELW1)
  riboflavin + ATP = FMN + ADP + H(+) [RHEA:14357]
  FMN + ATP + H(+) = FAD + diphosphate [RHEA:17237]
